Response to Aluminum stress

Organism: Digitaria exilis
Source: Plant Reactome R-DEX-9639136; GO: response to aluminum ion (GO:0010044)

Inferred computationally, by protein orthology, from the curated rice pathway; names of forms and residue numbers follow that pathway's proteins.

Parent pathway: Response to heavy metals

Steps (the source gives no order; links and order are inferred where one step's product is used by another):

1. Influx of Al3+
Inputs: Al3+ [extracellular region]
Outputs: Al3+ [cytosol]
Enzyme or catalyst: Homologues of Nrat1 [plasma membrane], aluminum ion transmembrane transporter activity
Where:
  Al3+ = aluminium(3+)
  Homologues of Nrat1 = any of Dexi1B01G0002990, Dexi1A01G0002880
Leads to: step 2

2. Sequesteration of Al
Inputs: Al3+ [cytosol]
Outputs: Al3+ [plant-type vacuole lumen]
Enzyme or catalyst: Homologues of ALS1 [plant-type vacuole membrane], ABC-type transporter activity
Where:
  Homologues of ALS1 = any of Dexi9A01G0008420, Dexi9B01G0007990

3. Efflux of UDP-Glucose
Inputs: UDP-Glc [cytosol]
Outputs: UDP-Glc [extracellular region]
Enzyme or catalyst: STAR1:STAR2 [plasma membrane], UDP-glucose transmembrane transporter activity
Where:
  UDP-Glc = UDP-alpha-D-glucose(2-)
  STAR1:STAR2 = complex of Homologues of STAR1, Homologues of STAR2
  Homologues of STAR1 = any of Dexi4B01G0021470, Dexi4A01G0022250
  Homologues of STAR2 = any of Dexi4B01G0021440, Dexi3B01G0009550, Dexi3A01G0009460, Dexi3B01G0009560, Dexi3A01G0009480, Dexi4A01G0022240, Dexi3A01G0009450, Dexi3B01G0009590

4. Influx of Mg++
Inputs: Mg2+ [extracellular region]
Outputs: Mg2+ [cytosol]
Enzyme or catalyst: Dexi5A01G0033600 [plasma membrane], magnesium ion transmembrane transporter activity

5. Chelation of Al by peptide
Inputs: Dexi5B01G0004610 [plasma membrane] + Al3+ [extracellular region]
Outputs: CDT3:Al [plasma membrane]
Where:
  CDT3:Al = complex of Dexi5B01G0004610, Al3+

6. Efflux of citrate
Inputs: CIT [cytosol]
Outputs: CIT [extracellular region]
Enzyme or catalyst: Homologues of FRDL2 [plasma membrane], citrate transmembrane transporter activity
Where:
  CIT = citrate(3-)
  Homologues of FRDL2 = any of Dexi9A01G0019260, Dexi9B01G0018780

Members (18): Dexi1A01G0002880, Dexi1B01G0002990, Dexi3A01G0009450, Dexi3A01G0009460, Dexi3A01G0009480, Dexi3B01G0009550, Dexi3B01G0009560, Dexi3B01G0009590, Dexi4A01G0022240, Dexi4A01G0022250, Dexi4B01G0021440, Dexi4B01G0021470, Dexi5A01G0033600, Dexi5B01G0004610, Dexi9A01G0008420, Dexi9A01G0019260, Dexi9B01G0007990, Dexi9B01G0018780